Organism: Homo sapiens
Modification: phosphorylation
Evidence: text mining, prediction, high-throughput screens or automatic expansion of pathway diagrams; not curated as such by hand; the effect may be indirect

Proteins and sites reported downstream:
MAPK1: Thr185 [BEL-Large-Corpus; PMID 19223555]
MAPK3: Thr202 [BEL-Large-Corpus; PMID 19223555]
RAF1: Ser259 [BEL-Large-Corpus; PMID 19223555]
[this protein]: Ser188 [Sparser]
STK3: Thr180 [REACH; PMID 29063833]

Upstream protein: RASSF1
Protein name: Ras association domain-containing protein 1